# Atrazine degradation - Candida albicans
KEGG pathway cal00791
Organism: Candida albicans (Eukaryotes > Fungi > Ascomycetes > Pichiomycetes)
Projected from a reference pathway through KEGG orthologs, so not all of it need apply to this organism.
Class: Metabolism > Xenobiotics biodegradation and metabolism

## Reactions
- Cyanamide => Urea. Urea <=> Cyanamide + H2O (R00778, EC 4.2.1.69). Catalysed by cyanamide hydratase: CaO19.1449 (CAALFM_C201450CA).
- Urea => Urea-1-carboxylate. ATP + Urea + HCO3- <=> ADP + Orthophosphate + Urea-1-carboxylate (R00774, EC 6.3.4.6). Catalysed by urea carboxylase / allophanate hydrolase: DUR1 (CAALFM_C104660WA).
- Urea-1-carboxylate => CO2. Urea-1-carboxylate + H2O <=> 2 CO2 + 2 Ammonia (R00005, EC 3.5.1.54). Catalysed by urea carboxylase / allophanate hydrolase: DUR1.
